fatty acid beta-oxidation II (peroxisome) in Megasphaera hutchinsoni
Subsystem of 1588748.4 (emmamglass/ProbioticsAndWomensHealth), a genome-scale metabolic model of Megasphaera hutchinsoni. It holds 3 reactions and 5 genes.
The model file names no subsystems; reactions are grouped by the subsystem or pathway that their identifiers have in BiGG, VMH, KEGG or MetaCyc, so a group may be only a fragment of its pathway.
Identifiers like sted:SPTER_32500 are KEGG genes, often of other species, which seem to stand in for this genome's matching genes.

1. Acyl-Coa Oxidase (rxn35693_c), EC 1.3.3.6
   Hexanoyl-CoA + O2 → H2O2 + (2E)-Hexenoyl-CoA  (cytosol)
   Genes: sted:SPTER_32500 or ctc:CTC_01387 or fnu:FN1424 or dgi:Desgi_4674 or meg:DKB62_11425

2. Acyl-Coa Oxidase (rxn35692_c), EC 1.3.3.6
   Myristoyl-CoA + O2 → H2O2 + (2E)-Tetradecenoyl-CoA  (cytosol)
   Genes: dgi:Desgi_4674

3. Acyl-Coa Oxidase (rxn35691_c), EC 1.3.3.6
   O2 + Palmitoyl-CoA → H2O2 + (2E)-Hexadecenoyl-CoA  (cytosol)
   Genes: dgi:Desgi_4674

Genes: sted:SPTER_32500, ctc:CTC_01387, fnu:FN1424, dgi:Desgi_4674, meg:DKB62_11425